Two-component system - Stanieria sp. NIES-3757
KEGG pathway stan02020
Organism: Stanieria sp. NIES-3757 (Prokaryotes > Bacteria > Cyanobacteriota > Stanieria)
Derived from the reference map by orthology, which does not show that the pathway is active here.
Class: Environmental Information Processing > Signal transduction

## Interactions and regulation (reference wiring, genes placed by orthology)
Key: -> activation, -| inhibition, => induced expression, =| repressed expression, --- binding, -+- dissociation, ..> indirect effect, -/- lost interaction, ... state change.
Orthophosphate is linked to STA3757_03690 [phoR]/STA3757_42870 [phoR]/STA3757_47670 [phoR] (relation type not given)
STA3757_03690 [phoR]/STA3757_42870 [phoR]/STA3757_47670 [phoR] -> STA3757_47660 [phoB]; STA3757_06850 [phoB1] (phosphorylation)
Copper is linked to STA3757_07630 [cusS] (relation type not given)
Potassium cation -> STA3757_12350 [kdpD]
Manganese is linked to STA3757_23970 [manS] (relation type not given)
STA3757_23970 [manS] -> STA3757_46950 [manR] (phosphorylation)
STA3757_17180 [nblS] -> STA3757_14450 [nblR] (phosphorylation)
STA3757_36510 [sasA] -> STA3757_27730 [rpaA] (phosphorylation)
the complex of STA3757_09970 [pilJ] + STA3757_19270 [pilI] -> STA3757_09940 [pilG]/STA3757_19290 [pilG]; STA3757_09950 [pilH]/STA3757_19280 [pilH] (phosphorylation)
the complex of STA3757_11160 [cheA] + cheW/STA3757_09960 [cheW] -> cheB/STA3757_13420 [cheB] (phosphorylation)
the complex of STA3757_16670 [pixI] group (STA3757_16670 [pixI], STA3757_16720 [pixI], STA3757_18710 [pixI], STA3757_44590 [pixI]) + STA3757_06860 [pixJ] group (STA3757_06860 [pixJ], STA3757_16650 [pixJ], STA3757_16680 [pixJ], STA3757_16730 [pixJ], STA3757_16740 [pixJ], STA3757_18720 [pixJ], STA3757_19260 [pixJ], STA3757_40890 [pixJ], STA3757_44580 [pixJ]) + STA3757_16660 [pixL] group (STA3757_16660 [pixL], STA3757_16750 [pixL], STA3757_18730 [pixL], STA3757_44570 [pixL]) -> STA3757_16620 [pixG] group (STA3757_16620 [pixG], STA3757_16630 [pixG], STA3757_16700 [pixG], STA3757_18690 [pixG], STA3757_35670 [pixG], STA3757_44610 [pixG]); STA3757_16640 [pixH] group (STA3757_16640 [pixH], STA3757_16710 [pixH], STA3757_18700 [pixH], STA3757_44600 [pixH]) (phosphorylation)
STA3757_02170 [cph1]/STA3757_19000 [cph1] -> STA3757_19010 [rcp1]/STA3757_34950 [rcp1] (phosphorylation)
STA3757_19070 [divK]/STA3757_41450 [divK] -| STA3757_38560 [cckA] (indirect effect)

## Genes
STA3757_03690: histidine kinase [K07636; EC 2.7.13.3]
STA3757_42870: PAS/PAC sensor hybrid histidine kinase [K07636; EC 2.7.13.3]
STA3757_47670: PAS/PAC sensor signal transduction histidine kinase [K07636; EC 2.7.13.3]
STA3757_47660: two component transcriptional regulator, winged helix family [K07657]
STA3757_06850: two component transcriptional regulator, winged helix family [K07658]
STA3757_08590: periplasmic phosphate-binding protein of phosphate ABC transporter [K02040]
ptsS1 (STA3757_32410): phosphate binding protein [K02040]
pstS (STA3757_32450): phosphate transport system substrate-binding protein [K02040]
STA3757_47700: phosphate ABC transporter periplasmic phosphate-binding protein [K02040]
STA3757_37150: peptidase S1 and S6 chymotrypsin/Hap [K04771; EC 3.4.21.107]
STA3757_07630: integral membrane sensor signal transduction histidine kinase [K07644; EC 2.7.13.3]
STA3757_12350: osmosensitive K+ channel histidine kinase sensor subunit [K07646; EC 2.7.13.3]
kdpA (STA3757_12430): potassium-transporting ATPase A chain [K01546]
STA3757_12420: K+-transporting ATPase, B subunit [K01547; EC 7.2.2.6]
kdpC (STA3757_12400): potassium-transporting ATPase C chain [K01548]
STA3757_33320: cytochrome oxidase assembly [K02259; EC 1.17.99.9]
STA3757_20410: PAS/PAC Sensor Hybrid Histidine Kinase [K07652; EC 2.7.13.3]
dnaA (STA3757_44510): chromosomal replication initiator protein [K02313]
STA3757_23970: integral membrane sensor signal transduction histidine kinase [K11520; EC 2.7.13.3]
STA3757_46950: two-component response regulator [K11521]
STA3757_17180: two-component sensor histidine kinase [K07769; EC 2.7.13.3]
STA3757_14450: two component transcriptional regulator [K11332]
STA3757_36510: histidine kinase [K08479; EC 2.7.13.3]
STA3757_27730: two component transcriptional regulator, winged helix family [K10697]
STA3757_40450: two component transcriptional regulator, winged helix family [K11329]
STA3757_14070: peptidase M15D vanX D-ala-D-ala dipeptidase [K08641; EC 3.4.13.22]
STA3757_10990: peptidase M15B and M15C DD-carboxypeptidase VanY/endolysin [K07260; EC 3.4.17.14]
STA3757_10980: malic oxidoreductase [K00027; EC 1.1.1.38]
STA3757_49290: two component transcriptional regulator, LuxR family [K07684]
STA3757_24080: fatty acid desaturase [K10255; EC 1.14.19.23, 1.14.19.45]
STA3757_12050: nitrogen regulatory protein P-II, GlnB [K04751]
STA3757_29800: nitrogen regulatory protein P-II [K04751]
glnN (STA3757_17470): glutamine synthetase, type III [K01915; EC 6.3.1.2]
STA3757_45830: glutamine synthetase, type I [K01915; EC 6.3.1.2]
STA3757_35900: acetyl-CoA acetyltransferase [K00626; EC 2.3.1.9]
STA3757_46890: pilin [K02650]
pilA2 (STA3757_46900): pilin polypeptide PilA2 [K02650]
STA3757_12370: two-component sensor histidine kinase [K11383; EC 2.7.13.3]
STA3757_11180: MCP methyltransferase, CheR-type with Tpr repeats [K00575; EC 2.1.1.80]
STA3757_09960: CheW protein [K03408]
cheW (STA3757_11130): chemotaxis protein CheW [K03408]
STA3757_11160: CheA signal transduction histidine kinase [K03407; EC 2.7.13.3]
cheB (STA3757_11170): chemotaxis response regulator protein-glutamate methylesterase [K03412; EC 3.1.1.61, 3.5.1.44]
STA3757_13420: CheB methylesterase [K03412; EC 3.1.1.61, 3.5.1.44]
STA3757_09970: methyl-accepting chemotaxis sensory transducer [K02660]
STA3757_19270: CheW protein [K02659]
STA3757_09940: response regulator receiver protein [K02657]
STA3757_19290: response regulator receiver protein [K02657]
STA3757_09950: putative chemotaxis protein [K02658]
STA3757_19280: response regulator receiver protein [K02658]
STA3757_06860: methyl accepting chemotaxis protein [K11525]
STA3757_16650: methyl-accepting chemotaxis protein [K11525]
STA3757_16680: methyl-accepting chemotaxis signaling protein [K11525]
STA3757_16730: methyl-accepting chemotaxis sensory transducer with GAF sensor [K11525]
STA3757_16740: methyl-accepting chemotaxis sensory transducer with GAF sensor [K11525]
STA3757_18720: methyl-accepting chemotaxis sensory transducer with GAF sensor [K11525]
STA3757_19260: methyl-accepting chemotaxis sensory transducer [K11525]
STA3757_40890: methyl-accepting chemotaxis sensory transducer [K11525]
STA3757_44580: methyl-accepting chemotaxis sensory transducer with phytochrome sensor [K11525]
STA3757_16670: CheW protein [K11524]
STA3757_16720: putative CheW-like protein [K11524]
STA3757_18710: CheW protein [K11524]
STA3757_44590: putative CheW protein [K11524]
STA3757_16660: CheA signal transduction histidine kinase [K11526]
STA3757_16750: CheA signal transduction histidine kinase [K11526]
STA3757_18730: CheA signal transduction histidine kinase [K11526]
STA3757_44570: CheA signal transduction histidine kinase [K11526]
STA3757_16620: response regulator receiver protein [K11522]
STA3757_16630: response regulator receiver protein [K11522]
STA3757_16700: two-component response regulator [K11522]
STA3757_18690: response regulator receiver protein [K11522]
STA3757_35670: response regulator receiver protein [K11522]
STA3757_44610: response regulator receiver protein [K11522]
STA3757_16640: response regulator receiver protein [K11523]
STA3757_16710: response regulator receiver protein [K11523]
STA3757_18700: two-component response regulator [K11523]
STA3757_44600: response regulator receiver, CheY [K11523]
STA3757_02170: Multi-sensor Signal Transduction Histidine Kinase [K11354; EC 2.7.13.3]
STA3757_19000: multi-sensor signal transduction histidine kinase [K11354; EC 2.7.13.3]
STA3757_19010: response regulator receiver protein [K11355]
STA3757_34950: response regulator receiver protein [K11355]
STA3757_19070: response regulator receiver protein [K11443]
STA3757_41450: response regulator receiver protein DevR [K11443]
STA3757_38560: PAS/PAC sensor hybrid histidine kinase [K13587; EC 2.7.13.3]
STA3757_37220: TRAP dicarboxylate transporter-DctP subunit [K11688]
STA3757_37210: Tripartite ATP-independent periplasmic transporter DctQ component [K11689]
STA3757_37200: TRAP dicarboxylate transporter, DctM subunit [K11690]
STA3757_09400: hypothetical protein [K10914]
STA3757_20180: CRP/FNR family transcriptional regulator [K10914]
STA3757_38060: Cyclic nucleotide-binding domain protein [K10914]
STA3757_47880: hypothetical protein [K10914]
STA3757_24100: Glutaminase [K01425; EC 3.5.1.2]
STA3757_22530: GAF sensor hybrid histidine kinase [K11356; EC 2.7.13.3]
STA3757_25630: Cytochrome bd ubiquinol oxidase, subunit I [K00425; EC 7.1.1.7]
cydB (STA3757_25640): cytochrome D ubiquinol oxidase chain II [K00426; EC 7.1.1.7]
STA3757_48360: phcB protein [K19620]
STA3757_17770: polysaccharide export protein [K01991]
STA3757_42520: polysaccharide export protein [K01991]
STA3757_38530: protein tyrosine phosphatase [K25307; EC 3.1.3.48]
STA3757_18630: UDP-N-acetylglucosamine 2-epimerase [K01791; EC 5.1.3.14]
STA3757_03080: putative endoglucanase [K01179; EC 3.2.1.4]
STA3757_06820: putative endoglucanase [K01179; EC 3.2.1.4]
STA3757_25380: similar to s-layer associated multidomain endoglucanase [K01179; EC 3.2.1.4]
STA3757_39390: putative endoglucanase [K01179; EC 3.2.1.4]
